A KEGG organism pathway
Organism: Hungatella hathewayi (Prokaryotes > Bacteria > Clostridia > Hungatella)
Genes are placed on KEGG's reference pathway by orthology. The organism may not use every step.

Reactions
  D-glycero-beta-D-manno-Heptose 1,7-bisphosphate => D-glycero-beta-D-manno-Heptose 1-phosphate. D-glycero-beta-D-manno-Heptose 1,7-bisphosphate + H2O <=> D-glycero-beta-D-manno-Heptose 1-phosphate + Orthophosphate (R05647, EC 3.1.3.82). Catalysed by D-glycero-D-manno-heptose 1,7-bisphosphate phosphatase: gmhB (NQ487_27310).
  D-glycero-alpha-D-manno-Heptose 7-phosphate => D-glycero-alpha-D-manno-Heptose 1,7-bisphosphate. D-glycero-alpha-D-manno-Heptose 7-phosphate + ATP <=> D-glycero-alpha-D-manno-Heptose 1,7-bisphosphate + ADP (R09770, EC 2.7.1.168). Catalysed by D-glycero-alpha-D-manno-heptose-7-phosphate kinase: NQ487_27315.
  D-glycero-alpha-D-manno-Heptose 1,7-bisphosphate => D-glycero-alpha-D-manno-Heptose 1-phosphate. D-glycero-alpha-D-manno-Heptose 1,7-bisphosphate + H2O <=> D-glycero-alpha-D-manno-Heptose 1-phosphate + Orthophosphate (R09771, EC 3.1.3.83). Catalysed by D-glycero-D-manno-heptose 1,7-bisphosphate phosphatase: gmhB.
  D-glycero-alpha-D-manno-Heptose 1-phosphate + GTP <=> GDP-D-glycero-alpha-D-manno-heptose + Diphosphate (R09772, EC 2.7.7.71). Catalysed by D-glycero-alpha-D-manno-heptose 1-phosphate guanylyltransferase: NQ487_27320.

Name of this pathway: Lipopolysaccharide biosynthesis - Hungatella hathewayi
KEGG pathway hhj00540
Class: Metabolism > Glycan biosynthesis and metabolism
